UMP biosynthesis via salvage pathway in Acinetobacter indicus CIP 110367

Class: Pyrimidine metabolism. Proteins placed by automatic annotation (unreviewed entries).

Sub-pathway: UMP from uracil
Step 1 of 1: uracil phosphoribosyltransferase (EC 2.4.2.9). Genes: upp (P253_01497, V2U436)
  UMP + diphosphate = 5-phospho-alpha-D-ribose 1-diphosphate + uracil [RHEA:13017]
